Putrescine biosynthesis via agmatine pathway in Aquipseudomonas guryensis

Class: Amine and polyamine biosynthesis. Proteins placed by automatic annotation (unreviewed entries).

Sub-pathway: N-carbamoylputrescine from agmatine
Step 1 of 1: agmatine deiminase (EC 3.5.3.12). Genes: aguA (H3H45_06160, A0A7W4DA76), aguA (H3H45_07785, A0A7W4DAR0)
  agmatine + H2O = N-carbamoylputrescine + NH4(+) [RHEA:18037]
